Pathway: Sulfur metabolism - Astur gentilis (Northern goshawk)
KEGG pathway agen00920
Organism: Astur gentilis (Northern goshawk) (Eukaryotes > Animals > Birds > Accipitriformes)
Derived from the reference map by orthology, which does not show that the pathway is active here.
Only part of this genome's gene assignments is listed here.
Class: Metabolism > Energy metabolism

[Reactions]
* Sulfate <=> Adenylyl sulfate. ATP + Sulfate <=> Diphosphate + Adenylyl sulfate (R00529, EC 2.7.7.4). Catalysed by 3'-phosphoadenosine 5'-phosphosulfate synthase: PAPSS2 (126042671), PAPSS1 (126044985).
* Adenylyl sulfate => 3'-Phosphoadenylyl sulfate. ATP + Adenylyl sulfate <=> ADP + 3'-Phosphoadenylyl sulfate (R00509, EC 2.7.1.25). Catalysed by 3'-phosphoadenosine 5'-phosphosulfate synthase: PAPSS2, PAPSS1.
* 3'-Phosphoadenylyl sulfate => Adenylyl sulfate. 3'-Phosphoadenylyl sulfate + H2O <=> Adenylyl sulfate + Orthophosphate (R00508, EC 3.1.3.7). Catalysed by 3'(2'), 5'-bisphosphate nucleotidase: BPNT1 (126052595); Golgi-resident PAP phosphatase: BPNT2 (126047289).
* Sulfite => Sulfate. Sulfite + Oxygen + H2O <=> Sulfate + Hydrogen peroxide (R00533, EC 1.8.3.1). Catalysed by sulfite oxidase: SUOX (126046447).
* Hydrogen sulfide => S-Sulfanylglutathione. Hydrogen sulfide + Glutathione + Quinone <=> S-Sulfanylglutathione + Hydroquinone (R11929, EC 1.8.5.8). Catalysed by eukaryotic sulfide quinone oxidoreductase: SQOR (126044116).
* Methanethiol => Hydrogen sulfide. Methanethiol + Oxygen + H2O <=> Hydrogen sulfide + Formaldehyde + Hydrogen peroxide (R01851, EC 1.8.3.4). Catalysed by methanethiol oxidase: 126040564, 126040565, 126040566, 126040674.
* Thiosulfate => Sulfite. Thiosulfate + Cyanide ion <=> Sulfite + Thiocyanate (R01931, EC 2.8.1.1). Catalysed by thiosulfate/3-mercaptopyruvate sulfurtransferase: 126047765, TST (126047766).
